Pathway: Aminoacyl-tRNA biosynthesis - Thermomonospora curvata
KEGG pathway tcu00970
Organism: Thermomonospora curvata (Prokaryotes > Bacteria > Actinomycetota > Thermomonospora)
Derived from the reference map by orthology, which does not show that the pathway is active here.
Class: Genetic Information Processing > Translation

[Reactions]
L-Tyrosine => L-Tyrosyl-tRNA(Tyr). ATP + L-Tyrosine + tRNA(Tyr) <=> AMP + Diphosphate + L-Tyrosyl-tRNA(Tyr) (R02918, EC 6.1.1.1). Catalysed by tyrosyl-tRNA synthetase: Tcur_2160.
L-Alanine => L-Alanyl-tRNA. ATP + L-Alanine + tRNA(Ala) <=> AMP + Diphosphate + L-Alanyl-tRNA (R03038, EC 6.1.1.7). Catalysed by alanyl-tRNA synthetase: Tcur_2135.
L-Arginine => L-Arginyl-tRNA(Arg). ATP + L-Arginine + tRNA(Arg) <=> AMP + Diphosphate + L-Arginyl-tRNA(Arg) (R03646, EC 6.1.1.19). Catalysed by arginyl-tRNA synthetase: Tcur_3941, Tcur_3956.
L-Asparaginyl-tRNA(Asn) => L-Aspartyl-tRNA(Asn). L-Asparaginyl-tRNA(Asn) + L-Glutamate + Orthophosphate + ADP <=> L-Aspartyl-tRNA(Asn) + L-Glutamine + ATP + H2O (R04212, EC 6.3.5.6). Catalysed by aspartyl-tRNA(Asn)/glutamyl-tRNA(Gln) amidotransferase subunit A: Tcur_3559, Tcur_2988; aspartyl-tRNA(Asn)/glutamyl-tRNA(Gln) amidotransferase subunit B: Tcur_3558; aspartyl-tRNA(Asn)/glutamyl-tRNA(Gln) amidotransferase subunit C: Tcur_3560.
L-Cysteine => L-Cysteinyl-tRNA(Cys). ATP + L-Cysteine + tRNA(Cys) <=> AMP + Diphosphate + L-Cysteinyl-tRNA(Cys) (R03650, EC 6.1.1.16). Catalysed by cysteinyl-tRNA synthetase: Tcur_0711.
Glutaminyl-tRNA => L-Glutamyl-tRNA(Gln). Glutaminyl-tRNA + L-Glutamate + Orthophosphate + ADP <=> L-Glutamyl-tRNA(Gln) + L-Glutamine + ATP + H2O (R03905, EC 6.3.5.7). Catalysed by aspartyl-tRNA(Asn)/glutamyl-tRNA(Gln) amidotransferase subunit A: Tcur_3559, Tcur_2988; aspartyl-tRNA(Asn)/glutamyl-tRNA(Gln) amidotransferase subunit B: Tcur_3558; aspartyl-tRNA(Asn)/glutamyl-tRNA(Gln) amidotransferase subunit C: Tcur_3560.
Glycine => Glycyl-tRNA(Gly). ATP + Glycine + tRNA(Gly) <=> AMP + Diphosphate + Glycyl-tRNA(Gly) (R03654, EC 6.1.1.14). Catalysed by glycyl-tRNA synthetase: Tcur_3224.
L-Histidine => L-Histidyl-tRNA(His). ATP + L-Histidine + tRNA(His) <=> AMP + Diphosphate + L-Histidyl-tRNA(His) (R03655, EC 6.1.1.21). Catalysed by histidyl-tRNA synthetase: Tcur_2121.
L-Isoleucine => L-Isoleucyl-tRNA(Ile). ATP + L-Isoleucine + tRNA(Ile) <=> AMP + Diphosphate + L-Isoleucyl-tRNA(Ile) (R03656, EC 6.1.1.5). Catalysed by isoleucyl-tRNA synthetase: Tcur_2916.
L-Leucine => L-Leucyl-tRNA. ATP + L-Leucine + tRNA(Leu) <=> AMP + Diphosphate + L-Leucyl-tRNA (R03657, EC 6.1.1.4). Catalysed by leucyl-tRNA synthetase: Tcur_1582.
L-Lysine => L-Lysyl-tRNA. ATP + L-Lysine + tRNA(Lys) <=> AMP + Diphosphate + L-Lysyl-tRNA (R03658, EC 6.1.1.6). Catalysed by lysyl-tRNA synthetase, class II: Tcur_3970, Tcur_4482.
L-Methionine => L-Methionyl-tRNA. ATP + L-Methionine + tRNA(Met) <=> AMP + Diphosphate + L-Methionyl-tRNA (R03659, EC 6.1.1.10). Catalysed by methionyl-tRNA synthetase: Tcur_0979.
L-Methionyl-tRNA + 10-Formyltetrahydrofolate <=> Tetrahydrofolate + N-Formylmethionyl-tRNA (R03940, EC 2.1.2.9). Catalysed by methionyl-tRNA formyltransferase: Tcur_3000.
L-Phenylalanine => L-Phenylalanyl-tRNA(Phe). ATP + L-Phenylalanine + tRNA(Phe) <=> AMP + Diphosphate + L-Phenylalanyl-tRNA(Phe) (R03660, EC 6.1.1.20). Catalysed by phenylalanyl-tRNA synthetase alpha chain: Tcur_2145; phenylalanyl-tRNA synthetase beta chain: Tcur_2146.
L-Proline => L-Prolyl-tRNA(Pro). ATP + L-Proline + tRNA(Pro) <=> AMP + Diphosphate + L-Prolyl-tRNA(Pro) (R03661, EC 6.1.1.15). Catalysed by prolyl-tRNA synthetase: Tcur_3785, Tcur_0863.
L-Serine => L-Seryl-tRNA(Ser). ATP + L-Serine + tRNA(Ser) <=> AMP + Diphosphate + L-Seryl-tRNA(Ser) (R03662, EC 6.1.1.11). Catalysed by seryl-tRNA synthetase: Tcur_0123.
L-Threonine => L-Threonyl-tRNA(Thr). ATP + L-Threonine + tRNA(Thr) <=> AMP + Diphosphate + L-Threonyl-tRNA(Thr) (R03663, EC 6.1.1.3). Catalysed by threonyl-tRNA synthetase: Tcur_2095.
L-Tryptophan => L-Tryptophanyl-tRNA(Trp). ATP + L-Tryptophan + tRNA(Trp) <=> AMP + Diphosphate + L-Tryptophanyl-tRNA(Trp) (R03664, EC 6.1.1.2). Catalysed by tryptophanyl-tRNA synthetase: Tcur_4204.
L-Valine => L-Valyl-tRNA(Val). ATP + L-Valine + tRNA(Val) <=> AMP + Diphosphate + L-Valyl-tRNA(Val) (R03665, EC 6.1.1.9). Catalysed by valyl-tRNA synthetase: Tcur_1535, Tcur_1701.
L-Aspartate => L-Aspartyl-tRNA(Asp). tRNA(Asp) + L-Aspartate + ATP <=> L-Aspartyl-tRNA(Asp) + Diphosphate + AMP (R05577, EC 6.1.1.12). Catalysed by aspartyl-tRNA synthetase: Tcur_2128.
L-Glutamate => L-Glutamyl-tRNA(Glu). tRNA(Glu) + L-Glutamate + ATP <=> L-Glutamyl-tRNA(Glu) + Diphosphate + AMP (R05578, EC 6.1.1.17). Catalysed by glutamyl-tRNA synthetase: Tcur_2647.
L-Serine => L-Seryl-tRNA(Sec). ATP + L-Serine + tRNA(Sec) <=> AMP + Diphosphate + L-Seryl-tRNA(Sec) (R08218, EC 6.1.1.11). Catalysed by seryl-tRNA synthetase: Tcur_0123.

[Other genes on the map]
Tcur_R0027: tRNA-Ala [K14218]
Tcur_R0028: tRNA-Ala [K14218]
Tcur_R0002: tRNA-Ala [K14218]
Tcur_R0018: tRNA-Ala [K14218]
Tcur_R0048: tRNA-Ala [K14218]
Tcur_R0006: tRNA-Arg [K14219]
Tcur_R0017: tRNA-Arg [K14219]
Tcur_R0065: tRNA-Arg [K14219]
Tcur_R0023: tRNA-Arg [K14219]
Tcur_R0036: tRNA-Arg [K14219]
Tcur_R0056: tRNA-Asn [K14220]
Tcur_R0009: tRNA-Asp [K14221]
Tcur_R0039: tRNA-Cys [K14222]
Tcur_R0042: tRNA-Cys [K14222]
Tcur_R0061: tRNA-Gln [K14223]
Tcur_R0019: tRNA-Gln [K14223]
Tcur_R0010: tRNA-Glu [K14224]
Tcur_R0060: tRNA-Glu [K14224]
Tcur_R0040: tRNA-Gly [K14225]
Tcur_R0043: tRNA-Gly [K14225]
Tcur_R0025: tRNA-Gly [K14225]
Tcur_R0007: tRNA-Gly [K14225]
Tcur_R0022: tRNA-His [K14226]
Tcur_R0037: tRNA-His [K14226]
Tcur_R0001: tRNA-Ile [K14227]
Tcur_R0016: tRNA-Ile [K14227]
Tcur_R0054: tRNA-Leu [K14228]
Tcur_R0072: tRNA-Leu [K14228]
Tcur_R0003: tRNA-Leu [K14228]
Tcur_R0064: tRNA-Leu [K14228]
Tcur_R0020: tRNA-Leu [K14228]
Tcur_R0058: tRNA-OTHER [K14228]
Tcur_R0059: tRNA-Leu [K14228]
Tcur_R0021: tRNA-Lys [K14229]
Tcur_R0011: tRNA-Lys [K14229]
Tcur_R0055: tRNA-Met [K14230]
Tcur_R0068: tRNA-Met [K14230]
Tcur_R0062: tRNA-Met [K14230]
Tcur_R0063: tRNA-Met [K14230]
Tcur_R0035: tRNA-Met [K14230]
Tcur_R0008: tRNA-Phe [K14231]
Tcur_R0073: tRNA-Pro [K14232]
Tcur_R0053: tRNA-Pro [K14232]
Tcur_R0026: tRNA-Pro [K14232]
Tcur_R0076: tRNA-Ser [K14233]
Tcur_R0075: tRNA-Ser [K14233]
Tcur_R0034: tRNA-Ser [K14233]
Tcur_R0004: tRNA-Ser [K14233]
Tcur_R0005: tRNA-Ser [K14233]
Tcur_R0069: tRNA-Thr [K14234]
Tcur_R0012: tRNA-Thr [K14234]
Tcur_R0071: tRNA-Thr [K14234]
Tcur_R0067: tRNA-Trp [K14235]
Tcur_R0049: tRNA-Trp [K14235]
Tcur_R0070: tRNA-Tyr [K14236]
Tcur_R0044: tRNA-Val [K14237]
Tcur_R0038: tRNA-Val [K14237]
Tcur_R0041: tRNA-Val [K14237]
Tcur_R0032: tRNA-Val [K14237]

[Compounds on the reference map, across all species]
L-Glutamate; Glycine; L-Alanine; L-Lysine; L-Aspartate; L-Arginine; L-Glutamine; L-Serine; L-Methionine; L-Tryptophan; L-Phenylalanine; L-Tyrosine; L-Cysteine; Tetrahydrofolate; L-Leucine; L-Histidine; L-Proline; L-Asparagine; L-Valine; L-Threonine; 10-Formyltetrahydrofolate; L-Isoleucine; L-Alanyl-tRNA; O-Phospho-L-serine; L-Lysyl-tRNA; L-Leucyl-tRNA; L-Arginyl-tRNA(Arg); Glutaminyl-tRNA; Glycyl-tRNA(Gly); L-Methionyl-tRNA; L-Seryl-tRNA(Ser); L-Valyl-tRNA(Val); L-Prolyl-tRNA(Pro); L-Tyrosyl-tRNA(Tyr); L-Aspartyl-tRNA(Asp); L-Glutamyl-tRNA(Glu); L-Histidyl-tRNA(His); L-Threonyl-tRNA(Thr); L-Cysteinyl-tRNA(Cys); L-Isoleucyl-tRNA(Ile); N-Formylmethionyl-tRNA; L-Asparaginyl-tRNA(Asn); L-Phenylalanyl-tRNA(Phe); L-Tryptophanyl-tRNA(Trp); L-Glutamyl-tRNA(Gln); L-Aspartyl-tRNA(Asn); L-Seryl-tRNA(Sec); L-Selenocysteinyl-tRNA(Sec); L-Pyrrolysine; O-Phosphoseryl-tRNA(Sec); O-Phosphoseryl-tRNA(Cys); L-Pyrrolysyl-tRNA(Pyl)
